Organism: Microbulbifer agarilyticus. Proteins placed by automatic annotation (unreviewed entries).

Sub-pathway: iminoaspartate from L-aspartate (oxidase route)
Step 1 of 1: L-aspartate oxidase (EC 1.4.3.16). Genes: Mag101_10595 (A0A1Q2M5M1)
  L-aspartate + O2 = iminosuccinate + H2O2 [RHEA:25876]

Sub-pathway: quinolinate from iminoaspartate
Step 1 of 1: quinolinate synthase (EC 2.5.1.72). Genes: nadA (Mag101_13830, A0A1Q2M776)
  iminosuccinate + dihydroxyacetone phosphate = quinolinate + phosphate + 2 H2O + H(+) [RHEA:25888]

Sub-pathway: nicotinate D-ribonucleotide from quinolinate
Step 1 of 1: nicotinate-nucleotide diphosphorylase (carboxylating) (EC 2.4.2.19). Genes: Mag101_12010 (A0A1Q2M7L4)
  nicotinate beta-D-ribonucleotide + CO2 + diphosphate = quinolinate + 5-phospho-alpha-D-ribose 1-diphosphate + 2 H(+) [RHEA:12733]

Sub-pathway: deamido-NAD(+) from nicotinate D-ribonucleotide
Step 1 of 1: nicotinate-nucleotide adenylyltransferase (EC 2.7.7.18). Genes: nadD (Mag101_04700, A0A1Q2M2Y3)
  nicotinate beta-D-ribonucleotide + ATP + H(+) = deamido-NAD(+) + diphosphate [RHEA:22860]

Sub-pathway: NAD(+) from deamido-NAD(+) (L-Gln route)
Step 1 of 1: NAD(+) synthase (glutamine-hydrolyzing) (EC 6.3.5.1). Genes: nadE (Mag101_14425, A0A1Q2M7T9)
  deamido-NAD(+) + L-glutamine + ATP + H2O = L-glutamate + AMP + diphosphate + NAD(+) + H(+) [RHEA:24384]

Pathway: NAD(+) biosynthesis (cofactor biosynthesis) in Microbulbifer agarilyticus.
